# Cell wall organisation > pectin > rhamnogalacturonan II > biosynthesis > glycosyl transferase *(SIA)

Organism: Solanum tuberosum
Source: MapMan bin assignment (Mercator4 v7, UniTato)

Genes assigned to this bin (2):
- Soltu.DM.02G034580
- Soltu.DM.03G019700

Identifier: 21.3.3.1.3
Parent bin: Cell wall organisation > pectin > rhamnogalacturonan II > biosynthesis
